One subsystem of AGORA2 Serratia fonticola RB 25, a genome-scale metabolic model of Serratia fonticola RB 25, version 2.01: 11 reactions and 19 genes.

reaction | equation | compartment | EC | gene rule | PMID
2-Hydroxybutyrate:NAD+ Oxidoreductase | 2-Hydroxybutyrate + NAD+ <=> 2-Oxobutanoate + H+ + NADH | cytosol | 1.1.1.27 | g.214943.CDS.1528 | -
2-Oxobutanoate formate lyase | 2-Oxobutanoate + CoA => Formate + Propanoyl-CoA | cytosol | 2.3.1.54 | g.214943.CDS.4746 or g.214943.CDS.995 or g.214943.CDS.1681 | -
2-Methylcitrate Synthase | H2O + Oxaloacetate + Propanoyl-CoA => 2-methylcitrate(3-) + CoA + H+ | cytosol | 2.3.3.5 | g.214943.CDS.1266 | -
Phosphate acetyltransferase | phosphate + Propanoyl-CoA => CoA + Propanoyl phosphate | cytosol | 2.3.1.8 | g.214943.CDS.176 | -
Propionate kinase | ADP + Propanoyl phosphate <=> ATP + Propionate | cytosol | 2.7.2.1 | g.214943.CDS.355 | -
Acetate Coenzyme A Ligase (ADP-Forming) | ATP + CoA + Propionate => ADP + phosphate + Propanoyl-CoA | cytosol | 6.2.1.13 | g.214943.CDS.2268 and unknown gene | -
S 2 Methyl 3 oxopropanoyl CoA pyruvate carboxyltransferase | (S)-methylmalonyl-CoA(5-) + Pyruvate <=> Oxaloacetate + Propanoyl-CoA | cytosol | - | g.214943.CDS.3798 | -
Malonyl CoA pyruvate carboxytransferase | Malonyl-CoA + Pyruvate <=> Acetyl-CoA + Oxaloacetate | cytosol | - | g.214943.CDS.3798 | -
3-Hydroxypropionate Dehydrogenase | 3-hydroxypropionate + NAD+ <=> H+ + 3-oxopropanoate + NADH | cytosol | 1.1.1.59 | g.214943.CDS.4334 | -
3-Oxopropanoate:NADP+ oxidoreductase (decarboxylating, CoA-acetylating) | CoA + 3-oxopropanoate + NADP+ <=> H+ + Malonyl-CoA + NADPH | cytosol | - | g.214943.CDS.2123 or g.214943.CDS.332 | -
Acetoacetyl Coenzyme A:Acetate Coa-Transferase | Acetoacetate + ATP + CoA => Acetoacetyl-CoA + AMP + Diphosphate | cytosol | 6.2.1.16 | (g.214943.CDS.961 or g.214943.CDS.243 or g.214943.CDS.814 or g.214943.CDS.3737 or g.214943.CDS.775 or g.214943.CDS.380 or g.214943.CDS.3384) and unknown gene | -

Genes: g.214943.CDS.1528, g.214943.CDS.4334, g.214943.CDS.961, g.214943.CDS.243, g.214943.CDS.814, g.214943.CDS.3737, g.214943.CDS.775, g.214943.CDS.380, g.214943.CDS.3384, g.214943.CDS.2268, g.214943.CDS.3798, g.214943.CDS.1266, g.214943.CDS.2123, g.214943.CDS.332, g.214943.CDS.4746, g.214943.CDS.995, g.214943.CDS.1681, g.214943.CDS.355, g.214943.CDS.176

Subsystem: Propanoate metabolism